Pathway: Non-homologous end-joining - Mucilaginibacter daejeonensis
KEGG pathway mdj03450
Organism: Mucilaginibacter daejeonensis (Prokaryotes > Bacteria > Bacteroidota > Mucilaginibacter)
Genes are placed on KEGG's reference pathway by orthology. The organism may not use every step.
Class: Genetic Information Processing > Replication and repair

Nonhomologous end joining (NHEJ) eliminates DNA double-strand breaks (DSBs) by direct ligation. NHEJ involves binding of the KU heterodimer to double-stranded DNA ends, recruitment of DNA-PKcs (MRX complex in yeast), processing of ends, and recruitment of the DNA ligase IV (LIG4)-XRCC4 complex, which brings about ligation. A recent study shows that bacteria accomplish NHEJ using just two proteins (Ku and DNA ligase), whereas eukaryotes require many factors. NHEJ repairs DSBs at all stages of the cell cycle, bringing about the ligation of two DNA DSBs without the need for sequence homology, and so is error-prone.

Genes
LLH06_01425: Ku protein [K10979]
ligD (LLH06_02735): DNA ligase D [K01971; EC 6.5.1.1]
